Pyridoxal phosphate biosynthesis in Tetrasphaera HKS02

Genome GCF_009707485.1 (Actinomycetota); 5 of 8 orthologous groups present.

- dxs, Deoxyxylulose-5-phosphate synthase (COG1154; EC 2.2.1.7): GKE56_RS06075 (WP_154685654.1, 622 aa)
  D-glyceraldehyde 3-phosphate + pyruvate + H(+) = 1-deoxy-D-xylulose 5-phosphate + CO2
- pdxK, Pyridoxal/pyridoxine/pyridoxamine kinase (COG2240; EC 2.7.1.35): GKE56_RS07510 (WP_154684011.1, 285 aa)
  pyridoxal + ATP = pyridoxal 5'-phosphate + ADP + H(+)
- pdxH, Pyridoxine/pyridoxamine 5'-phosphate oxidase (COG0259; EC 1.4.3.5): GKE56_RS15280 (WP_154685269.1, 231 aa)
  (1) pyridoxamine 5'-phosphate + O2 + H2O = pyridoxal 5'-phosphate + H2O2 + NH4(+). (2) pyridoxine 5'-phosphate + O2 = pyridoxal 5'-phosphate + H2O2
- SNZ1, Pyridoxal 5'-phosphate synthase subunit PdxS (COG0214; EC 4.3.3.6): GKE56_RS05210 (WP_154683633.1, 303 aa)
  aldehydo-D-ribose 5-phosphate + D-glyceraldehyde 3-phosphate + L-glutamine = pyridoxal 5'-phosphate + L-glutamate + phosphate + 3 H2O + H(+)
- SNZ2, Pyridoxal 5'-phosphate synthase subunit PdxT (glutamine amidotransferase) (COG0311; EC 4.3.3.6): GKE56_RS05200 (WP_154683632.1, 206 aa)
  aldehydo-D-ribose 5-phosphate + D-glyceraldehyde 3-phosphate + L-glutamine = pyridoxal 5'-phosphate + L-glutamate + phosphate + 3 H2O + H(+)
Not found in this genome: PdxB (COG1052), pdxA (COG1995), pdxJ (COG0854)
